A KEGG organism pathway
Organism: Hymenobacter nivis (Prokaryotes > Bacteria > Bacteroidota > Hymenobacter)
The steps and any description are KEGG's general ones. This genome's genes are matched to them by orthology.
Only part of this genome's gene assignments is listed here.

Genes
  rpoN (DDQ68_15520): RNA polymerase sigma-54 factor [K03092]

This pathway is Flagellar assembly - Hymenobacter nivis.
KEGG pathway hnv02040
Class: Cellular Processes > Cell motility
